Fatty acid biosynthesis in Salinisphaera japonica YTM-1

Class: Lipid metabolism. Proteins placed by automatic annotation (unreviewed entries).

Member: enoyl-[acyl-carrier-protein] reductase (NADH) (EC 1.3.1.9). Genes: SAJA_08475 (A0A423PRA0)
  a 2,3-saturated acyl-[ACP] + NAD(+) = a (2E)-enoyl-[ACP] + NADH + H(+) [RHEA:10240]
Member: 3-oxoacyl-[acyl-carrier-protein] reductase (EC 1.1.1.100). Genes: fabG (SAJA_00055, A0A423Q1Z3)
  a (3R)-hydroxyacyl-[ACP] + NADP(+) = a 3-oxoacyl-[ACP] + NADPH + H(+) [RHEA:17397]
Member: beta-ketoacyl-[acyl-carrier-protein] synthase I (EC 2.3.1.41); beta-ketoacyl-[acyl-carrier-protein] synthase II (EC 2.3.1.179). Genes: SAJA_00045 (A0A423Q224)
  a fatty acyl-[ACP] + malonyl-[ACP] + H(+) = a 3-oxoacyl-[ACP] + holo-[ACP] + CO2 [RHEA:22836]
  (9Z)-hexadecenoyl-[ACP] + malonyl-[ACP] + H(+) = 3-oxo-(11Z)-octadecenoyl-[ACP] + holo-[ACP] + CO2 [RHEA:55040]
Other members. Genes: SAJA_09530 (A0A423PP94), acpP (SAJA_00050, A0A423Q270)
